A KEGG organism pathway
Organism: Lycium barbarum (goji berry) (Eukaryotes > Plants > Eudicots > Nightshade family)
The steps and any description are KEGG's general ones. This genome's genes are matched to them by orthology.

Reaction sequence 1:
(1) CO2 + D-Ribulose 1,5-bisphosphate => 3-Phospho-D-glycerate. D-Ribulose 1,5-bisphosphate + CO2 + H2O <=> 2 3-Phospho-D-glycerate (R00024, EC 4.1.1.39). Catalysed by ribulose-bisphosphate carboxylase large chain: rbcL (39333115), 132640953, 132609221; ribulose-bisphosphate carboxylase small chain: 132631998, 132631999, 132632000, 132618918, 132618919, 132603375, 132622971, 132623341, 132623372, 132623505, 132623771.
(2) 3-Phospho-D-glycerate => 3-Phospho-D-glyceroyl phosphate. ATP + 3-Phospho-D-glycerate <=> ADP + 3-Phospho-D-glyceroyl phosphate (R01512, EC 2.7.2.3). Catalysed by phosphoglycerate kinase: 132630015, 132616595, 132616742, 132634036.
(3) 3-Phospho-D-glyceroyl phosphate => D-Glyceraldehyde 3-phosphate. D-Glyceraldehyde 3-phosphate + Orthophosphate + NAD+ <=> 3-Phospho-D-glyceroyl phosphate + NADH + H+ (R01061, EC 1.2.1.12). Catalysed by glyceraldehyde 3-phosphate dehydrogenase (phosphorylating): 132632493, 132601832, 132641234, 132641383, 132627418. Alternatively: D-Glyceraldehyde 3-phosphate + Orthophosphate + NADP+ <=> 3-Phospho-D-glyceroyl phosphate + NADPH + H+ (R01063, EC 1.2.1.13). Catalysed by glyceraldehyde-3-phosphate dehydrogenase (NADP+) (phosphorylating): 132613886, 132604190, 132621892.
(4) D-Glyceraldehyde 3-phosphate <=> Glycerone phosphate (R01015, EC 5.3.1.1). Catalysed by triosephosphate isomerase (TIM): 132614384, 132599285, 132605872, 132606616.
(5) D-Glyceraldehyde 3-phosphate + Glycerone phosphate => D-Fructose 1,6-bisphosphate. D-Fructose 1,6-bisphosphate <=> Glycerone phosphate + D-Glyceraldehyde 3-phosphate (R01068, EC 4.1.2.13). Catalysed by fructose-bisphosphate aldolase, class I: 132629888, 132599231, 132616658, 132622210, 132623810, 132641676, 132607170.
(6) D-Fructose 1,6-bisphosphate => D-Fructose 6-phosphate. D-Fructose 1,6-bisphosphate + H2O <=> D-Fructose 6-phosphate + Orthophosphate (R00762, EC 3.1.3.11). Catalysed by fructose-1,6-bisphosphatase I: 132630619, 132598849, 132603871, 132606824, 132606825, 132627320.
(7) D-Fructose 6-phosphate + D-Glyceraldehyde 3-phosphate <=> D-Erythrose 4-phosphate + D-Xylulose 5-phosphate (R01067, EC 2.2.1.1). Catalysed by transketolase: 132635327, 132640742.
(8) D-Erythrose 4-phosphate + Glycerone phosphate => Sedoheptulose 1,7-bisphosphate. Sedoheptulose 1,7-bisphosphate <=> Glycerone phosphate + D-Erythrose 4-phosphate (R01829, EC 4.1.2.13). Catalysed by fructose-bisphosphate aldolase, class I: 132629888, 132599231, 132616658, 132622210, 132623810, 132641676, 132607170.
(9) From the product of step 7: D-Erythrose 4-phosphate + D-Fructose 6-phosphate => Sedoheptulose 7-phosphate + D-Glyceraldehyde 3-phosphate. Sedoheptulose 7-phosphate + D-Glyceraldehyde 3-phosphate <=> D-Erythrose 4-phosphate + D-Fructose 6-phosphate (R08575, EC 2.2.1.2). Catalysed by transaldolase: 132613883, 132635079.
(10) From the product of step 8: Sedoheptulose 1,7-bisphosphate => Sedoheptulose 7-phosphate. Sedoheptulose 1,7-bisphosphate + H2O <=> Sedoheptulose 7-phosphate + Orthophosphate (R01845, EC 3.1.3.37). Catalysed by sedoheptulose-bisphosphatase: 132640391.
(11) Sedoheptulose 7-phosphate + D-Glyceraldehyde 3-phosphate <=> D-Ribose 5-phosphate + D-Xylulose 5-phosphate (R01641, EC 2.2.1.1). Catalysed by transketolase: 132635327, 132640742.
(12) D-Ribose 5-phosphate <=> D-Ribulose 5-phosphate (R01056, EC 5.3.1.6). Catalysed by ribose 5-phosphate isomerase A: 132613266, 132613940, 132623625, 132641637, 132645274.
(13) From the product of step 11: D-Xylulose 5-phosphate => D-Ribulose 5-phosphate. D-Ribulose 5-phosphate <=> D-Xylulose 5-phosphate (R01529, EC 5.1.3.1). Catalysed by ribulose-phosphate 3-epimerase: 132632923, 132641541.
(14) D-Ribulose 5-phosphate => D-Ribulose 1,5-bisphosphate. ATP + D-Ribulose 5-phosphate <=> ADP + D-Ribulose 1,5-bisphosphate (R01523, EC 2.7.1.19). Catalysed by phosphoribulokinase: 132635374.

Reaction sequence 2:
(1) Phosphoenolpyruvate => Oxaloacetate. Orthophosphate + Oxaloacetate <=> H2O + Phosphoenolpyruvate + CO2 (R00345, EC 4.1.1.31). Catalysed by phosphoenolpyruvate carboxylase: 132629056, 132613835, 132616931, 132617220, 132636424.
(2) Oxaloacetate <=> L-Aspartate. L-Aspartate + 2-Oxoglutarate <=> Oxaloacetate + L-Glutamate (R00355, EC 2.6.1.1). Catalysed by aspartate aminotransferase, cytoplasmic: 132635654, 132603398; aspartate aminotransferase, mitochondrial: 132617837, 132606747.
(3) L-Aspartate <=> Oxaloacetate. Reaction R00355 (132635654, 132603398, 132617837, 132606747), as in step 2 of reaction sequence 2.
(4) Oxaloacetate => (S)-Malate. (S)-Malate + NAD+ <=> Oxaloacetate + NADH + H+ (R00342, EC 1.1.1.37). Catalysed by malate dehydrogenase: 132645761, 132609046; malate dehydrogenase: 132610033, 132598891, 132632941, 132619152, 132636434, 132622250.
(5) (S)-Malate => Pyruvate. (S)-Malate + NAD+ <=> Pyruvate + CO2 + NADH + H+ (R00214, EC 1.1.1.39). Catalysed by malate dehydrogenase (decarboxylating): 132645613, 132609358.
(6) Pyruvate <=> L-Alanine. L-Alanine + 2-Oxoglutarate <=> Pyruvate + L-Glutamate (R00258, EC 2.6.1.2). Catalysed by alanine transaminase: 132633554, 132645214; glutamate--glyoxylate aminotransferase: 132624683, 132625552, 132641124.
(7) L-Alanine <=> Pyruvate. Reaction R00258 (132633554, 132645214, 132624683, 132625552, 132641124), as in step 6 of reaction sequence 2.
(8) Pyruvate => Phosphoenolpyruvate. ATP + Pyruvate + Orthophosphate <=> AMP + Phosphoenolpyruvate + Diphosphate (R00206, EC 2.7.9.1). Catalysed by pyruvate, orthophosphate dikinase: 132645036.

Reaction sequence 3:
(1) Phosphoenolpyruvate => Oxaloacetate. Reaction R00345 (132629056, 132613835, 132616931, 132617220, 132636424), as in step 1 of reaction sequence 2.
(2) Oxaloacetate => (S)-Malate. (S)-Malate + NADP+ <=> Oxaloacetate + NADPH + H+ (R00343, EC 1.1.1.82). Catalysed by malate dehydrogenase (NADP+): 132615141, 132637322.
(3) (S)-Malate <=> Pyruvate + CO2. (S)-Malate + NADP+ <=> Pyruvate + CO2 + NADPH + H+ (R00216, EC 1.1.1.40). Catalysed by malate dehydrogenase (oxaloacetate-decarboxylating)(NADP+): 132633413, 132635830, 132636822, 132603702, 132640660.
(4) Pyruvate => Phosphoenolpyruvate. Reaction R00206 (132645036), as in step 8 of reaction sequence 2.

Further reactions:
* Oxaloacetate => Phosphoenolpyruvate. ATP + Oxaloacetate <=> ADP + Phosphoenolpyruvate + CO2 (R00341, EC 4.1.1.49). Catalysed by phosphoenolpyruvate carboxykinase (ATP): 132602517, 132627678.

Compounds on the reference map, across all species:
H2O; CO2; Pyruvate; Oxaloacetate; L-Alanine; L-Aspartate; Phosphoenolpyruvate; D-Fructose 6-phosphate; Glycerone phosphate; D-Ribose 5-phosphate; D-Glyceraldehyde 3-phosphate; (S)-Malate; 3-Phospho-D-glycerate; D-Ribulose 5-phosphate; D-Xylulose 5-phosphate; 3-Phospho-D-glyceroyl phosphate; D-Erythrose 4-phosphate; D-Fructose 1,6-bisphosphate; Sedoheptulose 1,7-bisphosphate; D-Ribulose 1,5-bisphosphate; Sedoheptulose 7-phosphate

This pathway is Carbon fixation in photosynthetic organisms - Lycium barbarum (goji berry).
KEGG pathway lbb00710
Class: Metabolism > Energy metabolism

Modules complete in this genome:
* C4-dicarboxylic acid cycle, phosphoenolpyruvate carboxykinase type (M00170)
* C4-dicarboxylic acid cycle, NAD - malic enzyme type (M00171)
* C4-dicarboxylic acid cycle, NADP - malic enzyme type (M00172)
* CAM (Crassulacean acid metabolism), dark (M00168)
* Reductive pentose phosphate cycle (Calvin cycle) (M00165)
* CAM (Crassulacean acid metabolism), light (M00169)

Related pathways:
* Glycolysis / Gluconeogenesis; Phenylalanine, tyrosine and tryptophan biosynthesis; Glyoxylate and dicarboxylate metabolism
